Organism: Citrus clementina
Source: MapMan bin assignment (PLAZA 5.0)

TRAPP-I complex (7):
LOC18032904 LOC18042602 LOC18054684 Ciclev10023954m.g LOC18039234 LOC18054251 LOC18049686

MapMan bin: Vesicle trafficking > ER export trafficking > vesicle tethering
Identifier: 22.1.3
Parent bin: Vesicle trafficking > ER export trafficking
Child terms with annotated genes: Vesicle trafficking > ER export trafficking > vesicle tethering > TRAPP-I tethering complex (7)
